Organism: Streptomyces roseus. Proteins placed by automatic annotation (unreviewed entries).

Member: ribonucleoside-diphosphate reductase (EC 1.17.4.1). Genes: ACS04_05665 (A0A0J6XRE7), ACS04_05670 (A0A0J7ANE5)
  a 2'-deoxyribonucleoside 5'-diphosphate + [thioredoxin]-disulfide + H2O = a ribonucleoside 5'-diphosphate + [thioredoxin]-dithiol [RHEA:23252]

Pathway: DNA replication (genetic information processing) in Streptomyces roseus.
